One subsystem of Corynebacterium-Pseudopelargi (paromita98/RECONSTRUCTION-OF-GENOME-SCALE-METABOLIC-MODEL), a genome-scale metabolic model of Corynebacterium pseudopelargi: 21 reactions and 4 genes.

- 2-Oxoglutarate + L-Leucine ⇌ L-Glutamate + 4MOP in the cytosol. L-Leucine:2-oxoglutarate aminotransferase (EC 2.6.1.42), encoded by NZ_CP033898_1_774040_775125.
- 2-Oxoglutarate + L-Valine ⇌ L-Glutamate + 3-Methyl-2-oxobutanoate in the cytosol. L-Valine:2-oxoglutarate aminotransferase (EC 2.6.1.42), encoded by NZ_CP033898_1_774040_775125.
- 2-Oxoglutarate + L-Isoleucine ⇌ L-Glutamate + 3MOP in the cytosol. L-Isoleucine:2-oxoglutarate aminotransferase (EC 2.6.1.42), encoded by NZ_CP033898_1_774040_775125.
- NADP + (2R)-2,3-dihydroxy-3-methylbutanoate ⇌ H+ + NADPH + (2S)-2-hydroxy-2-methyl-3-oxobutanoate in the cytosol. (R)-2,3-Dihydroxy-3-methylbutanoate:NADP+ oxidoreductase (isomerizing) (EC 1.1.1.86, 1.1.1.89), encoded by NZ_CP033898_1_1384916_1383936.
- TPP + (2S)-2-hydroxy-2-methyl-3-oxobutanoate ⇌ Pyruvate + 2-Hydroxyethyl-ThPP in the cytosol. (S)-2-Acetolactate pyruvate-lyase (carboxylating) (EC 2.2.1.6, 4.1.3.18), encoded by NZ_CP033898_1_1387383_1385671.
- H+ + 2 Pyruvate → CO2 + ALCTT in the cytosol. pyruvate:pyruvate acetaldehydetransferase (decarboxylating) (EC 2.2.1.6, 4.1.3.18), encoded by NZ_CP033898_1_1387383_1385671.
- ALCTT + TPP ⇌ Pyruvate + 2-Hydroxyethyl-ThPP in the cytosol. 2-Acetolactate pyruvate-lyase (carboxylating) (EC 2.2.1.6, 4.1.3.18), encoded by NZ_CP033898_1_1387383_1385671.
- H+ + Pyruvate + TPP → CO2 + 2-Hydroxyethyl-ThPP in the cytosol. pyruvate:thiamin diphosphate acetaldehydetransferase (decarboxylating) (EC 1.2.4.1), encoded by NZ_CP033898_1_1387383_1385671.
- 2-Hydroxyethyl-ThPP + 2-Oxobutyrate ⇌ TPP + 2-Aceto-2-hydroxybutanoate in the cytosol. (S)-2-Aceto-2-hydroxybutanoate pyruvate-lyase (carboxylating) (EC 2.2.1.6, 4.1.3.18), encoded by NZ_CP033898_1_1387383_1385671.
- 2-Aceto-2-hydroxybutanoate ⇌ (R)-3-Hydroxy-3-methyl-2-oxopentanoate in the cytosol. (S)-2-Aceto-2-hydroxybutanoate:NADP+ oxidoreductase (isomerizing) (EC 1.1.1.86, 1.1.1.89), encoded by NZ_CP033898_1_1384916_1383936.
- NADP + 2,3-Dihydroxy-3-methylvalerate ⇌ H+ + NADPH + (R)-3-Hydroxy-3-methyl-2-oxopentanoate in the cytosol. (R)-2,3-Dihydroxy-3-methylpentanoate:NADP+ oxidoreductase (isomerizing) (EC 1.1.1.86, 1.1.1.89), encoded by NZ_CP033898_1_1384916_1383936.
- H+ + NADPH + 2-Aceto-2-hydroxybutanoate ⇌ NADP + 2,3-Dihydroxy-3-methylvalerate in the cytosol. ketol-acid reductoisomerase (2-Acetolactate) (EC 1.1.1.86, 1.1.1.89), encoded by NZ_CP033898_1_1384916_1383936.
- 2,3-Dihydroxy-3-methylvalerate → H2O + 3MOP in the cytosol. (R)-2,3-Dihydroxy-3-methylpentanoate hydro-lyase (EC 4.2.1.9), encoded by NZ_CP033898_1_1389803_1391641.
- 2,3-Dihydroxy-3-methylvalerate → H2O + (R)-2-Oxo-3-methylpentanoate in the cytosol. dihydroxy-acid dehydratase (2,3-dihydroxy-3-methylpentanoate) (EC 4.2.1.9), encoded by NZ_CP033898_1_1389803_1391641.
- H+ + Pyruvate + 2-Oxobutyrate → CO2 + 2-Aceto-2-hydroxybutanoate in the cytosol. pyruvate:2-oxobutanoate acetaldehydetransferase (decarboxylating) (EC 2.2.1.6, 4.1.3.18), encoded by NZ_CP033898_1_1387383_1385671.
- H+ + 2 Pyruvate → CO2 + (2S)-2-hydroxy-2-methyl-3-oxobutanoate in the cytosol. pyruvate:pyruvate acetaldehydetransferase (decarboxylating) (EC 2.2.1.6, 4.1.3.18), encoded by NZ_CP033898_1_1387383_1385671.
- (2S)-2-hydroxy-2-methyl-3-oxobutanoate ⇌ 2-Oxo-3-hydroxyisovalerate in the cytosol. (S)-2-Acetolactate methylmutase (EC 1.1.1.86, 1.1.1.89), encoded by NZ_CP033898_1_1384916_1383936.
- NADP + 2,3-Dihydroxy-isovalerate ⇌ H+ + NADPH + 2-Oxo-3-hydroxyisovalerate in the cytosol. (R)-2,3-Dihydroxy-3-methylbutanoate:NADP+ oxidoreductase (isomerizing) (EC 1.1.1.86, 1.1.1.89), encoded by NZ_CP033898_1_1384916_1383936.
- H+ + ALCTT + NADPH → NADP + 2,3-Dihydroxy-isovalerate in the cytosol. 2,3-Dihydroxy-3-methylbutanoate:NADP+ oxidoreductase (isomerizing) (EC 1.1.1.86, 1.1.1.89), encoded by NZ_CP033898_1_1384916_1383936.
- 2,3-Dihydroxy-isovalerate → H2O + 3-Methyl-2-oxobutanoate in the cytosol. 2,3-Dihydroxy-3-methylbutanoate hydro-lyase (EC 4.2.1.9), encoded by NZ_CP033898_1_1389803_1391641.
- (2R)-2,3-dihydroxy-3-methylbutanoate → H2O + 3-Methyl-2-oxobutanoate in the cytosol. (R)-2,3-Dihydroxy-3-methylbutanoate hydro-lyase (EC 4.2.1.9), encoded by NZ_CP033898_1_1389803_1391641.

Subsystem: L-valine biosynthesis